Putrescine biosynthesis II

Organism: Prunus persica
Source: Plant Reactome R-PPE-1119304; GO: obsolete putrescine biosynthetic process from arginine (GO:0033388)

Inferred computationally, by protein orthology, from the curated rice pathway; names of forms and residue numbers follow that pathway's proteins.

Part of: Amine and polyamine biosynthesis

Steps in order:

Step 1. Arginine decarboxylase
Reaction: L-Arg => CO2 + AGM
Compartment: cytosol
Catalysed by: PpADC, arginine decarboxylase activity (EC 4.1.1.19)
Where:
  L-Arg = L-argininium(1+)
  AGM = agmatinium(2+)
Leads to: step 2

Step 2. Agmatine deiminase
Reaction: AGM + H2O => NH3 + N-Carbamoylputrescine
Compartment: cytosol
Catalysed by: LOC18776176, agmatine deiminase activity (EC 3.5.3.12)
Leads to: step 3

Step 3. N-carbamoylputrescine amidase
Reaction: N-Carbamoylputrescine + H2O => Putrescine + CO2 + NH3
Compartment: cytosol
Catalysed by: LOC18774187, N-carbamoylputrescine amidase activity (EC 3.5.1.53)
Where:
  Putrescine = 1,4-butanediammonium
Leads on, in another pathway, to: Spermidine synthase (in Spermidine biosynthesis)

Genes (3): LOC18774187, LOC18776176, PpADC